Organism: Setaria italica
Source: MapMan bin assignment (PLAZA 5.0)

4-hydroxybenzoate:polyprenyl diphosphate transferase (2):
Seita.1G376500, Seita.9G231800

Hexaprenyldihydroxybenzoate O-methyltransferase (2):
Seita.4G071900, Seita.9G015100

C-methyltransferase (1):
Seita.8G034100

Hydroxylase (1):
Seita.9G019000

MapMan bin: Coenzyme metabolism > prenylquinone biosynthesis > ubiquinone biosynthesis
Identifier: 7.8.3
Parent bin: Coenzyme metabolism > prenylquinone biosynthesis
Child terms with annotated genes: Coenzyme metabolism > prenylquinone biosynthesis > ubiquinone biosynthesis > 4-hydroxybenzoate:polyprenyl diphosphate transferase (COQ2) (2); Coenzyme metabolism > prenylquinone biosynthesis > ubiquinone biosynthesis > hexaprenyldihydroxybenzoate O-methyltransferase (COQ3) (2); Coenzyme metabolism > prenylquinone biosynthesis > ubiquinone biosynthesis > C-methyltransferase (COQ5) (1); Coenzyme metabolism > prenylquinone biosynthesis > ubiquinone biosynthesis > hydroxylase (COQ6) (1)
